MapMan bin: Cell cycle organisation > cytokinesis > cell-plate formation > phragmoplastin-interacting factor (PHIP1)
Species: Digitaria exilis
Database: MapMan bin assignment (PLAZA 5.0)
Identifier: 13.4.2.7
Parent bin: Cell cycle organisation > cytokinesis > cell-plate formation

Genes assigned to this bin (2):
- Dexi9A01G0048690
- Dexi9B01G0048110
